Carbohydrate metabolism > nucleotide sugar biosynthesis > UDP-L-arabinose biosynthesis
Davidia involucrata, MapMan bin assignment (PLAZA 5.0)

Identifier: 3.13.7
Parent bin: Carbohydrate metabolism > nucleotide sugar biosynthesis
Child terms with annotated genes: Carbohydrate metabolism > nucleotide sugar biosynthesis > UDP-L-arabinose biosynthesis > UDP-D-xylose 4-epimerase (2); Carbohydrate metabolism > nucleotide sugar biosynthesis > UDP-L-arabinose biosynthesis > salvage biosynthesis (2); Carbohydrate metabolism > nucleotide sugar biosynthesis > UDP-L-arabinose biosynthesis > UDP-L-arabinose mutase (11)

Carbohydrate metabolism > nucleotide sugar biosynthesis > UDP-L-arabinose biosynthesis > UDP-D-xylose 4-epimerase (2):
- Dinv00145
- Dinv04217

Carbohydrate metabolism > nucleotide sugar biosynthesis > UDP-L-arabinose biosynthesis > salvage biosynthesis (2):
- Dinv37495
- Dinv38809

Carbohydrate metabolism > nucleotide sugar biosynthesis > UDP-L-arabinose biosynthesis > UDP-L-arabinose mutase (11):
Dinv11673, Dinv31075, Dinv03661, Dinv34913, Dinv17445, Dinv23169, Dinv31028, Dinv33856, Dinv34046, Dinv02911, Dinv34914
